Methylglyoxal Metabolism in Actinomyces slackii ATCC 49928
Subsystem of EMBL GEMs Actinomyces slackii ATCC 49928, a genome-scale metabolic model of Actinomyces slackii ATCC 49928. It holds 3 reactions and 4 genes.
The model file names no subsystems; reactions are grouped by the subsystem or pathway that their identifiers have in BiGG, VMH, KEGG or MetaCyc, so a group may be only a fragment of its pathway.

1. Methylglyoxal synthase (MGSA), EC 4.2.3.3
   Dihydroxyacetone phosphate -> Methylglyoxal + Phosphate  (cytosol)
   Genes: WP_051280982.1 (can also be spontaneous)

2. Aldose reductase (methylglyoxal) (ALR2), EC 1.1.1.-
   H+ + Methylglyoxal + NADPH -> Acetol + NADP+  (cytosol)
   Genes: WP_026426274.1 or WP_026427563.1

3. L-Lactaldehyde:NADP+ 1-oxidoreductase (LALDO3), EC 1.2.1.49
   H+ + Methylglyoxal + NADPH -> L-Lactaldehyde + NADP+  (cytosol)
   Genes: WP_034514880.1